Organism: Populus trichocarpa
Source: MapMan bin assignment (PLAZA 5.0)

Genes assigned to this bin (12):
LOC7488001 LOC7458160 LOC7488864 LOC7462842 LOC7483477 LOC7461757 LOC18094437 LOC7458092 LOC7453753 LOC7478747 LOC7478662 LOC7464920

MapMan bin: RNA biosynthesis > transcriptional regulation > transcription factor (LIM)
Identifier: 15.5.39
Parent bin: RNA biosynthesis > transcriptional regulation
